CMP-3-deoxy-D-manno-octulosonate biosynthesis in Atlantibacter hermannii NBRC 105704

Class: Nucleotide-sugar biosynthesis. Proteins placed by automatic annotation (unreviewed entries).

Sub-pathway: CMP-3-deoxy-D-manno-octulosonate from 3-deoxy-D-manno-octulosonate and CTP
Step 1 of 1: 3-deoxy-manno-octulosonate cytidylyltransferase (EC 2.7.7.38). Genes: kdsB (EH105704_01_04640, H5UX23)
  3-deoxy-alpha-D-manno-oct-2-ulosonate + CTP = CMP-3-deoxy-beta-D-manno-octulosonate + diphosphate [RHEA:23448]
